Organism: Rattus norvegicus (translated from human by orthology)

Regulation collected from pathway and interaction resources:
1. Bcl2l11 (Bcl-2-like protein 11) inhibits [this gene product] [BioGRID, Cui2007, ELM, HINT, HPRD, InnateDB, IntAct, Lit-BM-17, SPIKE, Wang; PMID 19622586, 20074640, 17389404, 10837489, 16213503, 17525735, 20066663, 20085765, 20159608, 21132008, 21199865, 21507240, 21613222, 22516262, 23245996, 26859456, 27701804, 31459977, 33961781, 9731710, 15014070, 16697956, 15694340, 15989957, 17097560, 19148187, 19150432, 20836993, 26045051, 26186194, 27013495, 17145710]
2. Gsk3b inhibits [this gene product] [ACSN, HPRD, HPRD-phos, InnateDB, PhosphoPoint, PhosphoSite, REACH, RLIMS-P, SIGNOR, Sparser, iPTMnet, phosphoELM; PMID 16543145, 17387146, 15241487, 17463001, 12223490, 20526282, 21368833, 21368834, 26205817, 26219338, 28301598, 28522751, 33658484, 34758305, 22024133, 22751450, 24327018, 24681994, 24779770, 26822034, 27349166, 27517746, 28053206, 28404959, 29795376, 32276600, 32352219, 33391472, 33572534]
3. Huwe1 (E3 ubiquitin-protein ligase HUWE1) inhibits [this gene product] [ACSN, BioGRID, ELM, HINT, HPRD, IntAct, SIGNOR, SPIKE, Wang; PMID 15989957, 16213503, 16543145, 32378766, 20007713, 20023629, 21507240, 21613222, 27701804, 28193319, 33961781, 34314700, 36346691, 28939105]
4. Cdk1 (Cyclin-dependent kinase 1) inhibits [this gene product] [ELM, PhosphoSite, REACH, RLIMS-P, SIGNOR, Sparser, iPTMnet; PMID 20526282, 18676833, 19652536, 22125448, 23577147, 24814761, 25733019, 26769847, 27166195, 27418942, 27738316, 27927753]
5. Cdk2 acts on [this gene product] [PhosphoSite, REACH, RLIMS-P, Sparser, iPTMnet; PMID 17463001, 27166195, 27738316, 19652536, 26219338]
6. Mapk1 activates [this gene product] [HPRD, PhosphoNetworks, PhosphoPoint, PhosphoSite, SIGNOR, dbPTM, iPTMnet, phosphoELM; PMID 15241487, 16543145, 12223490, 18676833, 18220336]
7. Mapk8 activates (majority of sources) or inhibits [this gene product] [BEL-Large-Corpus, Cui2007, ELM, HPRD, InnateDB, PhosphoSite, REACH, SIGNOR, Wang, iPTMnet, phosphoELM; PMID 26538579, 17670986, 12223490, 18676833, 20696142]
8. Bmf (Bcl-2-modifying factor) inhibits [this gene product] [Cui2007, HINT, HPRD, HuRI, SPIKE, Wang; PMID 15721256, 37560128, 11546872, 16697956]
9. D4A5V8 acts on [this gene product] [InnateDB, Sparser; PMID 17670986, 25324174, 27738316, 29551131]
10. Mapk3 (Mitogen-activated protein kinase 3) activates [this gene product] [HPRD, PhosphoNetworks, PhosphoSite, RLIMS-P, SIGNOR, iPTMnet, phosphoELM; PMID 15241487, 16543145, 18676833, 21507240]
11. Tp53 (Cellular tumor antigen p53) activates (majority of sources) or inhibits [this gene product] [ACSN, SPIKE; PMID 11160159, 18208354, 19808698, 11832478]
12. Usp9x acts on [this gene product] [ACSN, BioGRID, DIP, HINT, IntAct; PMID 20023629, 23097624, 23171055, 36346691]
13. Casp3 (Caspase-3) inhibits [this gene product] [ACSN, Cui2007, HPRD, InnateDB, Wang; PMID 15637055, 15713684, 15014070]
14. F1LSX0 activates (majority of sources) or inhibits [this gene product] [ACSN, InnateDB, KEGG, Wang; PMID 15637055, 15713684, 15014070]
15. Gzmb (Granzyme B) activates (majority of sources) or inhibits [this gene product] [ACSN, InnateDB, KEGG, Wang; PMID 15637055, 15713684, 15014070]
16. Gzmbl1 activates (majority of sources) or inhibits [this gene product] [ACSN, InnateDB, KEGG, Wang; PMID 15637055, 15713684, 15014070]
17. Cdk5 (Cyclin-dependent kinase 5) acts on [this gene product] [PhosphoSite, REACH; PMID 18676833, 28751497]
18. Gsk3a (Glycogen synthase kinase-3 alpha) inhibits [this gene product] [ACSN, HPRD, HPRD-phos, PhosphoPoint, PhosphoSite, SIGNOR, iPTMnet, phosphoELM; PMID 16543145, 15241487]
19. Aurkb (Aurora kinase B) acts on [this gene product] [PhosphoSite; PMID 32322059]
20. Dyrk1a activates [this gene product] [REACH, SIGNOR; PMID 32587776]
21. Marchf5 inhibits [this gene product] [SIGNOR; PMID 32015503]
22. Psmb8 (Proteasome subunit beta type-8) inhibits [this gene product] [SIGNOR; PMID 19443843]
23. Traf6 activates [this gene product] [SIGNOR; PMID 25340740]
24. Trim17 (E3 ubiquitin-protein ligase TRIM17) inhibits [this gene product] [SIGNOR; PMID 22976837]
25. Signalling regulators without a cited paper, each activates [this gene product]: A6HC66, Abl1, Akt1, Arnt, Csf2, Il6, Vegfa [Wang]; Map2k1 [Cui2007, Wang]
26. Signalling regulators without a cited paper, each inhibits [this gene product]: Tfdp1, Tfdp2 [Wang]
27. Sp1 (Transcription factor Sp1) induces transcription of [this gene product] [ExTRI, GEREDB, HOCOMOCO, TFactS, TRRD, DoRothEA confidence A; PMID 17198743, 18208354, 18599869, 22406829, 22734486, 23877711]
28. Elk1 (ETS domain-containing protein Elk-1) induces transcription of [this gene product] [DoRothEA-A, DoRothEA-reviews, ExTRI, HTRI, HTRIdb, NTNU.Curated, Pavlidis2021, ReMap, RegNetwork, TRED, TRRUST, DoRothEA confidence A; PMID 15542842, 21258408, 21362474, 23158473, 9880563]
29. Rela activates (majority of sources) or inhibits [this gene product] [ARACNe-GTEx, ExTRI, TRRUST, DoRothEA confidence A; PMID 18223231, 18761050, 19303700, 22496479, 24529193]
30. Tp53 (Cellular tumor antigen p53) represses transcription of [this gene product] [ExTRI, GEREDB, TRRUST, DoRothEA confidence D; PMID 11857079, 18208354, 19411072, 19946262, 21863213]
31. Nfkb1 activates (majority of sources) or inhibits [this gene product] [ExTRI, TRRUST, DoRothEA confidence D; PMID 18223231, 18761050, 19303700, 24529193]
32. A0A0G2JSI8 induces transcription of [this gene product] [ExTRI, HTRIdb; PMID 21525791, 20610535]
33. A6JIQ4 induces transcription of [this gene product] [ENCODE-proximal, ExTRI, GEREDB, HOCOMOCO, NTNU.Curated, TRRUST, DoRothEA confidence C; PMID 21258408, 9880563]
34. E2f4 represses transcription of [this gene product] [ExTRI, HTRIdb, NTNU.Curated, PAZAR, DoRothEA confidence D; PMID 11896585, 17531812]
35. A0A8I6A306 induces transcription of [this gene product] [TRRUST; PMID 22483777]
36. A0A8I6ASJ8 induces transcription of [this gene product] [ENCODE-proximal, TRRUST, DoRothEA confidence D; PMID 21846680]
37. A6HC66 induces transcription of [this gene product] [ExTRI, PAZAR, TFe, DoRothEA confidence A; PMID 23216940]
38. A6J4J4 induces transcription of [this gene product] [TRRUST; PMID 20164679]
39. Arnt regulates transcription of [this gene product] [PAZAR; PMID 15611089]
40. Atf4 (Cyclic AMP-dependent transcription factor ATF-4) induces transcription of [this gene product] [ExTRI, KEGG, Pavlidis2021, TRRUST, DoRothEA confidence A; PMID 22128141]
41. Ddit3 induces transcription of [this gene product] [TRRUST, DoRothEA confidence D; PMID 22253918]
42. Dot1l induces transcription of [this gene product] [SIGNOR; PMID 27856324]
43. Ets1 induces transcription of [this gene product] [ExTRI, NTNU.Curated, PAZAR, TFactS, TRRD, DoRothEA confidence A; PMID 21423203]
44. Foxp3 regulates transcription of [this gene product] [HTRIdb; PMID 20554955]
45. Jun (Transcription factor Jun) induces transcription of [this gene product] [NTNU.Curated; PMID 20472895]
46. Nr3c1 induces transcription of [this gene product] [ExTRI, GEREDB, NTNU.Curated; PMID 20156337]
47. Phosphorylation at Thr71 by Cdk2 [PhosphoSite, REACH, Sparser; PMID 27166195]
48. Phosphorylation at Ser139 by Dyrk1a [SIGNOR; PMID 32587776]; Gsk3b [SIGNOR; PMID 16543145]; Gsk3a [SIGNOR; PMID 16543145]
49. Phosphorylation at Ser142 by Gsk3a [SIGNOR; PMID 16543145]; Dyrk1a [SIGNOR; PMID 32587776]; Gsk3b [PhosphoSite, SIGNOR; PMID 16543145]
50. Phosphorylation at Thr143 by Mapk1 [HPRD, KEA, PhosphoNetworks, PhosphoSite, SIGNOR, dbPTM, phosphoELM; PMID 15241487, 16543145, 12223490, 18676833, 18220336]; Mapk3 [HPRD, KEA, PhosphoNetworks, PhosphoSite, RLIMS-P, SIGNOR, phosphoELM; PMID 15241487, 16543145, 18676833, 21507240]; Gsk3b [HPRD, KEA, PhosphoSite, Sparser, phosphoELM; PMID 16543145, 15241487, 28404959]; Mapk8 [SIGNOR; PMID 12223490, 18676833]; Mapk1 [SIGNOR; PMID 12223490, 18676833]; Gsk3a [HPRD, KEA, PhosphoSite, phosphoELM; PMID 16543145, 15241487]; Mapk8 [BEL-Large-Corpus, HPRD, PhosphoSite, SIGNOR, phosphoELM; PMID 12223490, 18676833]; Dyrk1a [SIGNOR; PMID 32587776]; Dyrk1a [REACH, SIGNOR; PMID 32587776]; Mtor [PhosphoSite]; Cdk2 [PhosphoSite]
51. Binding partners, no direction known: A0A0G2K331 [KEGG]; Bid [DIP, HINT, HPRD, IntAct, Lit-BM-17, SPIKE; PMID 19074266, 27159560, 15637055, 20392693, 21613222, 28970875, 33961781, 16697956, 17145710]; Bik [HPRD, Lit-BM-17, SPIKE; PMID 16697956, 21613222, 17145710]; Dad1 [HPRD, Lit-BM-17; PMID 10965038]; [this gene product] [BioGRID, HINT, HPRD, Lit-BM-17; PMID 19683529, 10837489, 20363230, 20562877, 21199865, 23244564, 24215352, 24582986, 25679114, 25844895, 26878343, 27805565, 27878989, 28594323, 29323899, 30254093, 30559424, 30773399, 30929420, 31736296, 31971799, 32961017, 33146521, 34497901, 35782728, 36774655]; Pcna [HINT, HPRD, Lit-BM-17; PMID 10978339]; Tnks [HPRD, Lit-BM-17; PMID 12475993]; Tnks2 [ELM, HINT, LMPID; PMID 22153077]

Target: Mcl1
Identifier: Q9Z1P3
Protein name: Induced myeloid leukemia cell differentiation protein Mcl-1 homolog